Tricarboxylic acid cycle in Hydrogenivirga caldilitoris

Class: Carbohydrate metabolism. Proteins placed by automatic annotation (unreviewed entries).

Sub-pathway: isocitrate from oxaloacetate
Step 2 of 2: aconitate hydratase (EC 4.2.1.3). Genes: BCF55_0265 (A0A497XNY2)
  citrate = D-threo-isocitrate [RHEA:10336]

Sub-pathway: succinate from succinyl-CoA (ligase route)
Step 1 of 1: succinate--CoA ligase (ADP-forming) (EC 6.2.1.5); succinate--CoA ligase (GDP-forming) (EC 6.2.1.4). Genes: sucC (BCF55_0154, A0A497XLY6), sucD (BCF55_0155, A0A497XLZ2)
  succinate + ATP + CoA = succinyl-CoA + ADP + phosphate [RHEA:17661]
  GTP + succinate + CoA = succinyl-CoA + GDP + phosphate [RHEA:22120]

Not placed at a step:
Other members. Genes: BCF55_0803 (A0A497XNL0)
